MapMan bin: Nucleotide metabolism > purines > catabolism > 5'-nucleotidase
Species: Cucumis sativus L.
Database: MapMan bin assignment (PLAZA 5.0)
Identifier: 6.1.5.1
Parent bin: Nucleotide metabolism > purines > catabolism

Genes assigned to this bin (1):
- CsaV3_2G028720
